Chloroalkane and chloroalkene degradation - Peptoclostridium acidaminophilum
KEGG pathway eac00625
Organism: Peptoclostridium acidaminophilum (Prokaryotes > Bacteria > Clostridia > Peptoclostridium)
The steps and any description are KEGG's general ones. This genome's genes are matched to them by orthology.
Class: Metabolism > Xenobiotics biodegradation and metabolism

## Reactions
  trans-3-Chloro-2-propene-1-ol => trans-3-Chloroallyl aldehyde. trans-3-Chloro-2-propene-1-ol + NAD+ <=> trans-3-Chloroallyl aldehyde + NADH + H+ (R05233, EC 1.1.1.1). Catalysed by acetaldehyde dehydrogenase / alcohol dehydrogenase: adhE (EAL2_c09080).
  cis-3-Chloro-2-propene-1-ol => cis-3-Chloroallyl aldehyde. cis-3-Chloro-2-propene-1-ol + NAD+ <=> cis-3-Chloroallyl aldehyde + NADH + H+ (R05234, EC 1.1.1.1). Catalysed by acetaldehyde dehydrogenase / alcohol dehydrogenase: adhE.
